Organism: Panicum hallii
Source: MapMan bin assignment (PLAZA 5.0)

Genes assigned to this bin (1):
- Pahal.3G111700

MapMan bin: Chromatin organisation > nucleosome remodeling > SWI/SNF chromatin remodeling complexes > core modules > component BSH
Identifier: 12.4.1.1.5
Parent bin: Chromatin organisation > nucleosome remodeling > SWI/SNF chromatin remodeling complexes > core modules
